Tryptophan metabolism in Clostridium leptum DSM 753
Subsystem of AGORA2 Clostridium leptum DSM 753, a genome-scale metabolic model of Clostridium leptum DSM 753, version 2.01. It holds 9 reactions and 12 genes.

- chorismate + L-glutamine => anthranilate + L-glutamate + H+ + Pyruvate in the cytosol. anthranilate synthase (EC 4.1.3.27), encoded by 428125.8.1288_2.peg or 428125.8.1290_1.peg.
- anthranilate + 5-Phospho-alpha-D-ribose 1-diphosphate => Diphosphate + N-(5-Phospho-D-ribosyl)anthranilate in the cytosol. anthranilate phosphoribosyltransferase (EC 2.4.2.18), encoded by 428125.8.1287_5.peg.
- N-(5-Phospho-D-ribosyl)anthranilate <=> 1-(2-Carboxyphenylamino)-1-deoxy-D-ribulose 5-phosphate in the cytosol. phosphoribosylanthranilate isomerase (EC 5.3.1.24), encoded by 428125.8.1285_6.peg or 428125.8.1286_9_6.peg.
- 1-(2-Carboxyphenylamino)-1-deoxy-D-ribulose 5-phosphate + H+ => C-(3-Indolyl)-glycerol 3-phosphate + CO2 + H2O in the cytosol. indole-3-glycerol-phosphate synthase (EC 4.1.1.48), encoded by 428125.8.1286_9_6.peg.
- C-(3-Indolyl)-glycerol 3-phosphate + L-serine => Glyceraldehyde 3-phosphate + H2O + L-tryptophan in the cytosol. tryptophan synthase (indoleglycerol phosphate) (EC 4.2.1.20), encoded by 428125.8.1283_10.peg or 428125.8.1284_11.peg.
- 2-Oxoglutarate + L-tryptophan <=> L-glutamate + Indolepyruvate in the cytosol. tryptophan transaminase (EC 2.6.1.27), encoded by 428125.8.peg.2304.
- C-(3-Indolyl)-glycerol 3-phosphate => Glyceraldehyde 3-phosphate + Indole in the cytosol. tryptophan synthase (indoleglycerol phosphate) (EC 4.1.2.8, 4.2.1.20), encoded by 428125.8.peg.1283 and 428125.8.peg.1284.
- Indole + L-serine => H2O + L-tryptophan in the cytosol. tryptophan synthase (indole) (EC 4.2.1.122, 4.2.1.20), encoded by 428125.8.peg.1283 and 428125.8.peg.1284.
- chorismate + Ammonium => anthranilate + H2O + H+ + Pyruvate in the cytosol. anthranilate synthase 2 (EC 4.1.3.27), encoded by 428125.8.peg.1288 and 428125.8.peg.1290.

Genes: 428125.8.1287_5.peg, 428125.8.1288_2.peg, 428125.8.1290_1.peg, 428125.8.peg.1288, 428125.8.peg.1290, 428125.8.1286_9_6.peg, 428125.8.1285_6.peg, 428125.8.1283_10.peg, 428125.8.1284_11.peg, 428125.8.peg.1283, 428125.8.peg.1284, 428125.8.peg.2304